Organism: Spirodela polyrhiza
Source: MapMan bin assignment (MapMan store resource 545)

Genes assigned to this bin (2):
- spipo2g0022300
- spipo9g0020600

MapMan bin: External stimuli response > virus > tobamovirus multiplication > small GTPase (ARL8)
Identifier: 26.11.2.4
Parent bin: External stimuli response > virus > tobamovirus multiplication
